# Protein homeostasis > autophagy > phagophore expansion > ATG12-ATG5-ATG16 conjugation system > ATG12-conjugation E2 protein (ATG10)

Organism: Eucalyptus grandis
Source: MapMan bin assignment (PLAZA 5.0)

Genes assigned to this bin (1):
- LOC104425912 (ubiquitin-like-conjugating enzyme ATG10)

Identifier: 19.3.3.3.4
Parent bin: Protein homeostasis > autophagy > phagophore expansion > ATG12-ATG5-ATG16 conjugation system
